Transport, Outer Membrane in Marinobacter nitratireducens AK21
Subsystem of EMBL GEMs Marinobacter nitratireducens AK21, a genome-scale metabolic model of Marinobacter nitratireducens AK21. It holds 19 reactions and 7 genes.
The model file names no subsystems; reactions are grouped by the subsystem or pathway that their identifiers have in BiGG, VMH, KEGG or MetaCyc, so a group may be only a fragment of its pathway.

- 3-Methylbutanoic acid [extracellular space] ⇌ 3-Methylbutanoic acid [periplasm]. 3-methylbutanoic acid transport via diffusion (extracellular to periplasm), encoded by WP_036133219.1 or WP_051669016.1.
- Arsenate [extracellular space] ⇌ Arsenate [periplasm]. Arsenate transporter (extracellular to periplasm), encoded by WP_036133219.1 or WP_051669016.1.
- Dodecanoate (n-C12:0) [extracellular space] → Dodecanoate (n-C12:0) [periplasm]. Fatty acid (dodecanoate) transport via facilitated irreversible diffusion (extracellular to periplasm), encoded by WP_081849585.1.
- Fe-enterobactin [extracellular space] + H+ [periplasm] → H+ [cytosol] + Fe-enterobactin [periplasm]. Fe-enterobactin transport via ton system (extracellular), no gene assigned.
- Guanine [extracellular space] ⇌ Guanine [periplasm]. Guanine transport via diffusion (extracellular to periplasm), encoded by WP_036133219.1 or WP_051669016.1.
- Hexadecanoate (n-C16:0) [extracellular space] → Hexadecanoate (n-C16:0) [periplasm]. Hexadecanoate transport via facilitated irreversible diffusion (extracellular to periplasm), encoded by WP_081849585.1.
- Hexadecenoate (n-C16:1) [extracellular space] → Hexadecenoate (n-C16:1) [periplasm]. Hexadecenoate transport via facilitated irreversible diffusion (extracellular to periplasm), encoded by WP_081849585.1.
- 4-Hydroxyphenylacetate [extracellular space] ⇌ 4-Hydroxyphenylacetate [periplasm]. 4-hydroxyphenylacetate transport via diffusion (extracellular to periplasm), encoded by WP_036133038.1.
- Isobutyrate [extracellular space] ⇌ Isobutyrate [periplasm]. Isobutyrate transport via diffusion (extracellular to periplasm), encoded by WP_036133219.1 or WP_051669016.1.
- KDO(2)-lipid IV(A) [periplasm] → KDO(2)-lipid IV(A) [extracellular space]. KDO(2)-lipid IV A transport via vector (periplasm to extracellular), no gene assigned.
- Octadecanoate (n-C18:0) [extracellular space] → Octadecanoate (n-C18:0) [periplasm]. Octadecanoate transport via facilitated irreversible diffusion (extracellular to periplasm), encoded by WP_081849585.1.
- Octadecenoate (n-C18:1) [extracellular space] → Octadecenoate (n-C18:1) [periplasm]. Octadecenoate (n-C18:1) transport via facilitated irreversible diffusion (extracellular to periplasm), encoded by WP_081849585.1.
- H+ [periplasm] + Salmochelin-S4-Fe-III [extracellular space] → H+ [cytosol] + Salmochelin-S4-Fe-III [periplasm]. Salmochelin S4 Fe III transport via ton system extracellular, no gene assigned.
- Tetradecanoate (n-C14:0) [extracellular space] → Tetradecanoate (n-C14:0) [periplasm]. Tetradecanoate transport via facilitated irreversible diffusion (extracellular to periplasm), encoded by WP_081849585.1.
- Tetradecenoate (n-C14:1) [extracellular space] → Tetradecenoate (n-C14:1) [periplasm]. Tetradecenoate transport via facilitated irreversible diffusion (extracellular to periplasm), encoded by WP_081849585.1.
- Novobiocin [extracellular space] ⇌ Novobiocin [periplasm]. Novobiocin transport via diffusion (extracellular to periplasm), spontaneous (no gene).
- H+ [periplasm] + Novobiocin [periplasm] → H+ [cytosol] + Novobiocin [extracellular space]. Novobiocin transport via TolC system, encoded by WP_036127526.1 and WP_036132700.1 and WP_036134774.1.
- Rifampin [extracellular space] ⇌ Rifampin [periplasm]. Rifampin transport via diffusion (extracellular to periplasm), spontaneous (no gene).
- H+ [periplasm] + Rifampin [periplasm] → H+ [cytosol] + Rifampin [extracellular space]. Rifampin transport via TolC system, encoded by WP_036127526.1 and WP_036132700.1 and WP_036134774.1.

Genes: WP_036133219.1, WP_051669016.1, WP_081849585.1, WP_036133038.1, WP_036127526.1, WP_036132700.1, WP_036134774.1